Pyridoxine 5'-phosphate biosynthesis in Variibacter gotjawalensis

Class: Cofactor biosynthesis. Proteins placed by automatic annotation (unreviewed entries).

Sub-pathway: pyridoxine 5'-phosphate from D-erythrose 4-phosphate
Step 4 of 5: 4-hydroxythreonine-4-phosphate dehydrogenase (EC 1.1.1.262). Genes: pdxA (GJW-30_1_03513, A0A0S3PYJ4)
  4-(phosphooxy)-L-threonine + NAD(+) = 3-amino-2-oxopropyl phosphate + CO2 + NADH [RHEA:32275]
Step 5 of 5: pyridoxine 5'-phosphate synthase (EC 2.6.99.2). Genes: pdxJ (GJW-30_1_03279, A0A0S3PXS1)
  3-amino-2-oxopropyl phosphate + 1-deoxy-D-xylulose 5-phosphate = pyridoxine 5'-phosphate + phosphate + 2 H2O + H(+) [RHEA:15265]
